# Chloroalkane and chloroalkene degradation - Paracoccus sanguinis
KEGG pathway psan00625
Organism: Paracoccus sanguinis (Prokaryotes > Bacteria > Alphaproteobacteria > Paracoccus)
Projected from a reference pathway through KEGG orthologs, so not all of it need apply to this organism.
Class: Metabolism > Xenobiotics biodegradation and metabolism

## Reactions
Chloroacetaldehyde => Chloroacetic acid. Chloroacetaldehyde + NAD+ + H2O <=> Chloroacetic acid + NADH + H+ (R05286, EC 1.2.1.3). Catalysed by aldehyde dehydrogenase (NAD+): HGN31_08625, HGN31_09550, HGN31_11150.
trans-3-Chloro-2-propene-1-ol => trans-3-Chloroallyl aldehyde. trans-3-Chloro-2-propene-1-ol + NAD+ <=> trans-3-Chloroallyl aldehyde + NADH + H+ (R05233, EC 1.1.1.1). Catalysed by S-(hydroxymethyl)glutathione dehydrogenase / alcohol dehydrogenase: HGN31_08090.
trans-3-Chloroallyl aldehyde => trans-3-Chloroacrylic acid. trans-3-Chloroallyl aldehyde + H2O <=> trans-3-Chloroacrylic acid + 2 H+ (R05237, EC 1.2.1.3). Catalysed by aldehyde dehydrogenase (NAD+): HGN31_08625, HGN31_09550, HGN31_11150.
cis-3-Chloro-2-propene-1-ol => cis-3-Chloroallyl aldehyde. cis-3-Chloro-2-propene-1-ol + NAD+ <=> cis-3-Chloroallyl aldehyde + NADH + H+ (R05234, EC 1.1.1.1). Catalysed by S-(hydroxymethyl)glutathione dehydrogenase / alcohol dehydrogenase: HGN31_08090.
cis-3-Chloroallyl aldehyde => cis-3-Chloroacrylic acid. cis-3-Chloroallyl aldehyde + H2O <=> cis-3-Chloroacrylic acid + 2 H+ (R05238, EC 1.2.1.3). Catalysed by aldehyde dehydrogenase (NAD+): HGN31_08625, HGN31_09550, HGN31_11150.
